Organism: Zea mays NC350
Source: MaizeGDB_E2P2_NC350 E2P2 pathway table (computationally predicted pathway/genome database)

Reaction steps:
1. nicotinate + 5-phospho-α-D-ribose 1-diphosphate + ATP + H2O => β-nicotinate D-ribonucleotide + diphosphate + ADP + phosphate (EC 6.3.4.21)
   enzyme: nicotinate phosphoribosyltransferase, encoded by Zm00036ab065870, Zm00036ab085340, Zm00036ab435210
   follows step 11, 2
2. β-nicotinate D-ribonucleotide + H2O => D-ribofuranose 5-phosphate + nicotinate + H+ (EC 3.2.2)
   no enzyme is linked to this step in the database
   follows step 4
3. H+ + nicotinate + D-ribulose 1-phosphate => β-D-ribosylnicotinate + phosphate (EC 2.4.2)
   no enzyme is linked to this step in the database
   follows step 11
4. β-D-ribosylnicotinate + ATP => H+ + β-nicotinate D-ribonucleotide + ADP (EC 2.7.1.173)
   no enzyme is linked to this step in the database
5. β-nicotinate D-ribonucleotide + ATP + H+ => nicotinate adenine dinucleotide + diphosphate (EC 2.7.7.18)
   enzyme: nicotinate-nucleotide adenylyltransferase, encoded by Zm00036ab197080
   follows step 1
6. ATP + nicotinate adenine dinucleotide + L-glutamine + H2O => H+ + L-glutamate + AMP + diphosphate + NAD+ (EC 6.3.5.1)
   enzyme: NAD(+) synthase (glutamine-hydrolyzing), encoded by Zm00036ab097810
7. β-nicotinamide D-ribonucleotide + H2O => 1-(β-D ribofuranosyl)nicotinamide + phosphate (EC 3.1.3.5)
   enzyme: 5'-nucleotidase, encoded by Zm00036ab060930, Zm00036ab159180, Zm00036ab223870, Zm00036ab312150, Zm00036ab323080, Zm00036ab344110, Zm00036ab372460
   follows step 8
8. NAD+ + H2O => AMP + β-nicotinamide D-ribonucleotide + 2 H+ (EC 3.6.1.22; location: periplasm (sensu Gram-negative Bacteria), cytosol)
   enzyme: NAD(+) diphosphatase, encoded by Zm00036ab077060, Zm00036ab176240, Zm00036ab195870, Zm00036ab259840, Zm00036ab284100, Zm00036ab289530, Zm00036ab361640, Zm00036ab388490, Zm00036ab390890, Zm00036ab398050
   follows step 6
9. β-nicotinamide D-ribonucleotide + H2O => D-ribofuranose 5-phosphate + nicotinamide + H+ (EC 3.2.2.14, 3.2.2.6)
   no enzyme is linked to this step in the database
10. 1-(β-D ribofuranosyl)nicotinamide + H2O => D-ribofuranose + nicotinamide + H+ (EC 3.2.2.3)
   enzyme: uridine nucleosidase, encoded by Zm00036ab040410, Zm00036ab181710, Zm00036ab246720
   follows step 7
11. nicotinamide + H2O => ammonium + nicotinate (EC 3.5.1.19)
   enzyme: nicotinamidase, encoded by Zm00036ab003320, Zm00036ab056310, Zm00036ab079120, Zm00036ab115710, Zm00036ab147300, Zm00036ab189500, Zm00036ab222090, Zm00036ab243120, Zm00036ab246010, Zm00036ab252470, Zm00036ab261490, Zm00036ab299490
   follows step 9

Genes (37): Zm00036ab065870, Zm00036ab085340, Zm00036ab435210, Zm00036ab197080, Zm00036ab097810, Zm00036ab060930, Zm00036ab159180, Zm00036ab223870, Zm00036ab312150, Zm00036ab323080, Zm00036ab344110, Zm00036ab372460, Zm00036ab077060, Zm00036ab176240, Zm00036ab195870, Zm00036ab259840, Zm00036ab284100, Zm00036ab289530, Zm00036ab361640, Zm00036ab388490, Zm00036ab390890, Zm00036ab398050, Zm00036ab040410, Zm00036ab181710, Zm00036ab246720, Zm00036ab003320, Zm00036ab056310, Zm00036ab079120, Zm00036ab115710, Zm00036ab147300, Zm00036ab189500, Zm00036ab222090, Zm00036ab243120, Zm00036ab246010, Zm00036ab252470, Zm00036ab261490, Zm00036ab299490

The pathway described above is: pyridine nucleotide cycling (plants)

Identifier: PWY-5381
Pathway class: NAD Metabolism
Linked pathways: β-nicotinate D-ribonucleotide -> NAD de novo biosynthesis I (from aspartate)
Evidence in the reference record: computational

Summary (from the reference record of this pathway):
General background: The pyridine nucleotide NAD and NADP are ubiquitous coenzymes that may have impact on virtually every metabolic pathway in the cell [PMID 16714307]. The biosynthesis of NAD in plants is realized via two major routes the de novo synthesis of NAD (see NAD biosynthesis I (from aspartate)) and the pyridine nucleotide cycle (this pathway). The name of the latter was coined to summarize the various routes of degradation and salvage of pyridine compounds [PMID 4306794]. In dependence on the plant species investigated the pyridine nucleotide cycle may involve a varying number of steps emphasizing the flexibility of this pathway in response to organism-specific and/or environmental conditions [PMID 15837705]. The pyridine nucleotide cycling pathway ensures the homeostatic replenishment of NAD when the coenzyme has been involved in NAD consuming reactions. The pathway is fairly similar to the bacterial variant (NAD salvage pathway I) with the exception that some enzymes, e.g. NMN amidohydrolase, NAD synthase (NH3-dependent) have not been identified in plants, and that plants are capable of by-passing enzymes under certain conditions, hence conferring a broader adaptability [PMID 16714307]. About the pathway: The anaplerotic enzyme of the pyridine nucleotide cycle is quinolinic acid phosphoribosyltransferase (QPRtase) (NAD biosynthesis I (from aspartate)) forming nicotinate mononucleotide (NaMN) which may be considered as the start compound of this cycle [PMID 11198422]. From there two different routes can be taken to produce nicotinate, an important intermediate that gives rise to several secondary metabolites, e.g. trigonelline. The enzyme catalyzing the direct conversion to nicotinate, i.e. NaMN nucleosidase (synonym NaMN glycohydrolase - NaMN-Ghase) has been partially purified from tobacco. The other route comprises several enzymatic steps that include the formation of the main intermediates nicotinate adenine dinucleotide (NaAD), NAD, nicotinamide mononucleotide (NMN) and nicotinamide. The enzyme that catalyzes the final step of the formation of nicotinate from nicotinamide, i.e. nicotinamidase has been identified in several plants [PMID 13790768] [PMID 15837705] indicating the main stream of this pathway. The reverse reaction catalyzed by nicotinamide phosphoribosyltransferase (NPRT) has not been detected in plants [PMID 15837705]. The final step closing the cycle by converting nicotinate to nicotinate mononucleotide (NaMN) is catalyzed by nicotinic acid phosphoribosyltransferase (Na-PRtase) [PMID 16658750]. This enzyme expressed a high affinity towards nicotinate but did not accept nicotinamide as its counterpart enzyme in animals. The pathway displays two additional routes that can be taken to form either nicotinamide from NMN or nicotinate mononucleotide (NaMN) from nicotinate. Both form the nucleotide riboside intermediates that are catabolized by 5'-nucleotidase and NMN nucleosidase (via NMN riboside) and nucleoside phosphorylase and nicotinate ribose kinase (via nicotinate riboside), respectively. Some of those activities and the nucleoside ribosides have been found in plants [PMID 16714307] [PMID 15837705] [PMID 6295388] but the enzymes remain to be further characterized.
